Transport in Pelistega indica HM 7
Subsystem of EMBL GEMs Pelistega indica HM 7, a genome-scale metabolic model of Pelistega indica HM 7. It holds 57 reactions and 65 genes.
The model file names no subsystems; reactions are grouped by the subsystem or pathway that their identifiers have in BiGG, VMH, KEGG or MetaCyc, so a group may be only a fragment of its pathway.

1. 2 Phosphoglycolate transport inout via proton symport
   H+ [extracellular space] + 2-Phosphoglycolate [extracellular space] <-> 2-Phosphoglycolate [cytosol] + H+ [cytosol]

2. Agmatine/putrescine antiporter (periplasm)
   Putrescine [cytosol] + Agmatine [periplasm] <-> Agmatine [cytosol] + Putrescine [periplasm]
   Genes: WP_023948828.1

3. L-alanine transport via ABC system
   ATP [cytosol] + H2O [cytosol] + L-Alanine [extracellular space] -> ADP [cytosol] + L-Alanine [cytosol] + H+ [cytosol] + Phosphate [cytosol]
   Genes: (WP_023951115.1 and WP_023951617.1 and WP_023951862.1 and WP_023952613.1 and WP_036694585.1) or (WP_023951617.1 and WP_023951619.1 and WP_023952832.1 and WP_023952881.1 and WP_023952885.1)

4. L-arabinose transport via proton symport
   L-Arabinose [extracellular space] + H+ [extracellular space] <-> L-Arabinose [cytosol] + H+ [cytosol]
   Genes: WP_023951307.1

5. L aspartate reversible transport via proton symport
   L-Aspartate [extracellular space] + H+ [extracellular space] <-> L-Aspartate [cytosol] + H+ [cytosol]
   Genes: WP_023949062.1

6. Cadminum transport out via antiport
   Cadmium [cytosol] + H+ [extracellular space] + Potassium [extracellular space] -> H+ [cytosol] + Potassium [cytosol] + Cadmium [extracellular space]
   Genes: WP_023951797.1

7. Citrate transport in via Ni complex
   Citrate [extracellular space] + H+ [extracellular space] + Nickel [extracellular space] -> Citrate [cytosol] + H+ [cytosol] + Nickel [cytosol]

8. Citrate transport in via Ca complex
   Calcium [extracellular space] + Citrate [extracellular space] + H+ [extracellular space] -> Calcium [cytosol] + Citrate [cytosol] + H+ [cytosol]
   Genes: WP_023949781.1

9. CMP transport inout via proton symport
   CMP [extracellular space] + H+ [extracellular space] <-> CMP [cytosol] + H+ [cytosol]

10. Cobalt (Co+2) transport via diffusion (extracellular to cytoplasm)
   Co2+ [cytosol] <-> Co2+ [extracellular space]

11. Copper export via ATPase, EC 3.6.3.4
   ATP [cytosol] + Cu2+ [cytosol] + H2O [cytosol] -> ADP [cytosol] + H+ [cytosol] + Phosphate [cytosol] + Cu2+ [extracellular space]
   Genes: WP_023950930.1

12. Diacetyl transport out via proton antiport
   H+ [extracellular space] + Diacetyl [cytosol] -> H+ [cytosol] + Diacetyl [extracellular space]

13. D-alanine transport via proton symport
   D-Alanine [extracellular space] + H+ [extracellular space] <-> D-Alanine [cytosol] + H+ [cytosol]
   Genes: WP_023951221.1

14. Dipeptide transport via ABC system  cgly
   ATP [cytosol] + H2O [cytosol] + Cys-Gly [extracellular space] -> ADP [cytosol] + Cys-Gly [cytosol] + H+ [cytosol] + Phosphate [cytosol]
   Genes: WP_023951603.1 and WP_023951605.1 and WP_023951607.1 and WP_023951609.1

15. D-serine transport via proton symport
   H+ [extracellular space] + D-Serine [extracellular space] <-> H+ [cytosol] + D-Serine [cytosol]
   Genes: WP_023951221.1

16. Iron (II) transport via ABC system
   ATP [cytosol] + H2O [cytosol] + Fe2+ [extracellular space] -> ADP [cytosol] + Fe2+ [cytosol] + H+ [cytosol] + Phosphate [cytosol]
   Genes: WP_023949164.1 or (WP_023951139.1 and WP_023952727.1)

17. Iron (III) transport via ABC system, EC 3.6.3.30
   ATP [cytosol] + H2O [cytosol] + Fe3+ [extracellular space] -> ADP [cytosol] + Fe3+ [cytosol] + H+ [cytosol] + Phosphate [cytosol]
   Genes: WP_023951139.1 and WP_023952727.1

18. Ferric iron uptake, plasma membrane
   Fe3+ [extracellular space] -> Fe3+ [cytosol]
   Genes: WP_023948675.1 and WP_023948676.1 and WP_031273891.1

19. Iron  III  dicitrate transport via ABC system
   ATP [cytosol] + H2O [cytosol] + 2 Citrate [extracellular space] + Fe3+ [extracellular space] -> ADP [cytosol] + 2 Citrate [cytosol] + Fe3+ [cytosol] + H+ [cytosol] + Phosphate [cytosol]
   Genes: WP_023950593.1 and WP_023950595.1 and WP_023950985.1

20. Folate transport via proton simport
   H+ [extracellular space] + Folate [extracellular space] <-> H+ [cytosol] + Folate [cytosol]

21. D-fructose transport via PEP:Pyr PTS
   Phosphoenolpyruvate [cytosol] + D-Fructose [extracellular space] -> D-Fructose 1-phosphate [cytosol] + Pyruvate [cytosol]
   Genes: WP_023951716.1

22. Fumarate reversible transport via symport
   Fumarate [extracellular space] + H+ [extracellular space] <-> Fumarate [cytosol] + H+ [cytosol]
   Genes: WP_023953162.1

23. Glucose 1 phosphate transport via phosphate antiport
   2 Phosphate [cytosol] + D-Glucose 1-phosphate [extracellular space] -> D-Glucose 1-phosphate [cytosol] + 2 Phosphate [extracellular space]

24. D-galacturonate transport via proton symport, reversible
   D-Galacturonate [extracellular space] + H+ [extracellular space] <-> D-Galacturonate [cytosol] + H+ [cytosol]
   Genes: WP_052019196.1

25. D-glucuronate transport via proton symport, reversible
   D-Glucuronate [extracellular space] + H+ [extracellular space] <-> D-Glucuronate [cytosol] + H+ [cytosol]
   Genes: WP_052019196.1

26. L-glutamine transport via ABC system, EC 3.6.3.21
   ATP [cytosol] + H2O [cytosol] + L-Glutamine [extracellular space] -> ADP [cytosol] + L-Glutamine [cytosol] + H+ [cytosol] + Phosphate [cytosol]
   Genes: (WP_023952156.1 and WP_023952158.1 and WP_023952160.1) or (WP_023952696.1 and WP_023952698.1 and WP_023952700.1)

27. L glutamate transport via proton symport  reversible
   L-Glutamate [extracellular space] + H+ [extracellular space] <-> L-Glutamate [cytosol] + H+ [cytosol]
   Genes: WP_023949062.1

28. Na+/glutamate symport
   L-Glutamate [extracellular space] + Sodium [extracellular space] -> L-Glutamate [cytosol] + Sodium [cytosol]
   Genes: WP_023949062.1

29. Glycine betaine transport via proton symport, reversible
   Glycine betaine [extracellular space] + H+ [extracellular space] <-> Glycine betaine [cytosol] + H+ [cytosol]
   Genes: WP_023950966.1

30. Sn-Glycerol 3-phosphate transport via ABC system, EC 3.6.3.20
   ATP [cytosol] + H2O [cytosol] + Glycerol 3-phosphate [extracellular space] -> ADP [cytosol] + Glycerol 3-phosphate [cytosol] + H+ [cytosol] + Phosphate [cytosol]
   Genes: WP_023952020.1 and WP_023952022.1 and WP_023952028.1

31. Hexadecanoate transport via proton symport
   H+ [extracellular space] + Hexadecanoate (n-C16:0) [extracellular space] -> H+ [cytosol] + Hexadecanoate (n-C16:0) [cytosol]
   Genes: WP_023948818.1

32. Hexadecanoate transport via proton symport
   H+ [periplasm] + Hexadecanoate (n-C16:0) [periplasm] -> H+ [cytosol] + Hexadecanoate (n-C16:0) [cytosol]
   Genes: WP_023948818.1 or WP_023948928.1

33. L-histidine transport via ABC system, EC 3.6.3.21
   ATP [cytosol] + H2O [cytosol] + L-Histidine [extracellular space] -> ADP [cytosol] + H+ [cytosol] + L-Histidine [cytosol] + Phosphate [cytosol]
   Genes: WP_023951201.1 and WP_023951203.1 and WP_023951205.1 and WP_023951207.1

34. L-isoleucine transport via ABC system
   ATP [cytosol] + H2O [cytosol] + L-Isoleucine [extracellular space] -> ADP [cytosol] + H+ [cytosol] + L-Isoleucine [cytosol] + Phosphate [cytosol]
   Genes: (WP_023951115.1 and WP_023951617.1 and WP_023951862.1 and WP_023952613.1 and WP_036694585.1) or (WP_023951617.1 and WP_023951619.1 and WP_023952832.1 and WP_023952881.1 and WP_023952885.1)

35. L-leucine transport via ABC system
   ATP [cytosol] + H2O [cytosol] + L-Leucine [extracellular space] -> ADP [cytosol] + H+ [cytosol] + L-Leucine [cytosol] + Phosphate [cytosol]
   Genes: (WP_023949666.1 and WP_023951617.1 and WP_023951619.1 and WP_023952881.1 and WP_023952885.1) or (WP_023951115.1 and WP_023951617.1 and WP_023951862.1 and WP_023952613.1 and WP_036694585.1) or (WP_023951617.1 and WP_023951619.1 and WP_023952832.1 and WP_023952881.1 and WP_023952885.1)

36. L lysine transport out via proton antiport reversible
   L-Lysine [cytosol] + H+ [extracellular space] -> H+ [cytosol] + L-Lysine [extracellular space]
   Genes: WP_023951652.1

37. D malate transport in via proton symport
   H+ [extracellular space] + D-Malate [extracellular space] -> H+ [cytosol] + D-Malate [cytosol]

38. L malate reversible transport via proton symport
   H+ [extracellular space] + L-Malate [extracellular space] <-> H+ [cytosol] + L-Malate [cytosol]
   Genes: WP_023953162.1

39. L-methionine transport via ABC system
   ATP [cytosol] + H2O [cytosol] + L-Methionine [extracellular space] -> ADP [cytosol] + H+ [cytosol] + L-Methionine [cytosol] + Phosphate [cytosol]
   Genes: (WP_023949380.1 and WP_023950997.1 and WP_023950999.1) or (WP_023949380.1 and WP_023950997.1 and WP_031274297.1)

40. L methionine S oxide transport via ABC system
   ATP [cytosol] + H2O [cytosol] + L Methionine S oxide [extracellular space] -> ADP [cytosol] + H+ [cytosol] + Phosphate [cytosol] + L Methionine S oxide [cytosol]
   Genes: WP_023949380.1 and WP_023950997.1 and WP_031274297.1

41. Magnesium transport in/out via permease (no H+)
   Magnesium [extracellular space] -> Magnesium [cytosol]
   Genes: WP_023950315.1

42. Manganese transport in via proton symport
   H+ [extracellular space] + Mn2+ [extracellular space] -> H+ [cytosol] + Mn2+ [cytosol]

43. NADH: quinone oxidoreductas, NQR-type
   4 H+ [cytosol] + Sodium [cytosol] + NADH [cytosol] + Ubiquinone-8 [cytosol] -> NAD+ [cytosol] + Ubiquinol-8 [cytosol] + 3 H+ [periplasm] + Sodium [periplasm]
   Genes: WP_023950827.1 and WP_023950829.1 and WP_023950831.1 and WP_023950832.1 and WP_023950834.1 and WP_023950836.1

44. Sodium proton antiporter (H:NA is 2)
   Sodium [cytosol] + 2 H+ [extracellular space] -> 2 H+ [cytosol] + Sodium [extracellular space]
   Genes: WP_023950940.1

45. Octadecanoate transport via proton symport
   H+ [extracellular space] + Octadecanoate (n-C18:0) [extracellular space] -> H+ [cytosol] + Octadecanoate (n-C18:0) [cytosol]
   Genes: WP_023948818.1

46. Octadecanoate transport via proton symport
   H+ [periplasm] + Octadecanoate (n-C18:0) [periplasm] -> H+ [cytosol] + Octadecanoate (n-C18:0) [cytosol]
   Genes: WP_023952647.1

47. Octadecenoate transport via proton symport
   H+ [periplasm] + Octadecenoate (n-C18:1) [periplasm] -> H+ [cytosol] + Octadecenoate (n-C18:1) [cytosol]
   Genes: WP_023952647.1

48. PACt2r
   H+ [extracellular space] + Phenylacetic acid [extracellular space] <-> H+ [cytosol] + Phenylacetic acid [cytosol]

49. Phosphate transport in/out via three Na+ symporter
   3 Sodium [extracellular space] + Phosphate [extracellular space] -> 3 Sodium [cytosol] + Phosphate [cytosol]
   Genes: WP_052019343.1

50. Sulfur diffusion
   Sulfur [extracellular space] <-> Sulfur [cytosol]
   Genes: none (spontaneous)

51. Tartrate/succinate antiporter
   Succinate [cytosol] + L-tartrate [extracellular space] <-> L-tartrate [cytosol] + Succinate [extracellular space]
   Genes: WP_023953162.1

52. Tetradecanoate transport via proton symport
   H+ [extracellular space] + Tetradecanoate (n-C14:0) [extracellular space] -> H+ [cytosol] + Tetradecanoate (n-C14:0) [cytosol]
   Genes: WP_023948818.1

53. Uracil transport in via proton symport
   H+ [extracellular space] + Uracil [extracellular space] -> H+ [cytosol] + Uracil [cytosol]
   Genes: WP_023950377.1

54. Urate permease
   H+ [extracellular space] + Urate [extracellular space] <-> H+ [cytosol] + Urate [cytosol]

55. L-valine transport via ABC system
   ATP [cytosol] + H2O [cytosol] + L-Valine [extracellular space] -> ADP [cytosol] + H+ [cytosol] + Phosphate [cytosol] + L-Valine [cytosol]
   Genes: (WP_023951115.1 and WP_023951617.1 and WP_023951862.1 and WP_023952613.1 and WP_036694585.1) or (WP_023951617.1 and WP_023951619.1 and WP_023952832.1 and WP_023952881.1 and WP_023952885.1)

56. Citrate transport in via Zn complex
   Citrate [extracellular space] + H+ [extracellular space] + Zinc [extracellular space] -> Citrate [cytosol] + H+ [cytosol] + Zinc [cytosol]

57. Zinc transport out via antiport
   Zinc [cytosol] + H+ [extracellular space] + Potassium [extracellular space] -> H+ [cytosol] + Potassium [cytosol] + Zinc [extracellular space]
   Genes: WP_023951797.1

Genes: WP_023948828.1, WP_023951115.1, WP_023951617.1, WP_023951862.1, WP_023952613.1, WP_036694585.1, WP_023951619.1, WP_023952832.1, WP_023952881.1, WP_023952885.1, WP_023951307.1, WP_023949062.1, WP_023951797.1, WP_023949781.1, WP_023950930.1, WP_023951221.1, WP_023951603.1, WP_023951605.1, WP_023951607.1, WP_023951609.1, WP_023949164.1, WP_023951139.1, WP_023952727.1, WP_023948675.1, WP_023948676.1, WP_031273891.1, WP_023950593.1, WP_023950595.1, WP_023950985.1, WP_023951716.1, WP_023953162.1, WP_052019196.1, WP_023952156.1, WP_023952158.1, WP_023952160.1, WP_023952696.1, WP_023952698.1, WP_023952700.1, WP_023950966.1, WP_023952020.1, WP_023952022.1, WP_023952028.1, WP_023948818.1, WP_023948928.1, WP_023951201.1, WP_023951203.1, WP_023951205.1, WP_023951207.1, WP_023949666.1, WP_023951652.1, WP_023949380.1, WP_023950997.1, WP_023950999.1, WP_031274297.1, WP_023950315.1, WP_023950827.1, WP_023950829.1, WP_023950831.1, WP_023950832.1, WP_023950834.1, WP_023950836.1, WP_023950940.1, WP_023952647.1, WP_052019343.1, WP_023950377.1